Pathway: Quorum sensing - Mycoplasma bradburyae
KEGG pathway mbra02024
Organism: Mycoplasma bradburyae (Prokaryotes > Bacteria > Mycoplasmatota > Mycoplasma)
Derived from the reference map by orthology, which does not show that the pathway is active here.
Class: Cellular Processes > Cellular community - prokaryotes

[Genes]
NMG68_02615: ABC transporter permease [K15581]
NMG68_02655: ABC transporter permease [K15581]
NMG68_02610: ABC transporter permease [K15582]
NMG68_02650: ABC transporter permease [K15582]
NMG68_02605: ABC transporter ATP-binding protein [K15583]
NMG68_02645: ABC transporter ATP-binding protein [K15583]
NMG68_02640: ABC transporter ATP-binding protein [K10823]
NMG68_02600: ATP-binding cassette domain-containing protein [K10823]
yidC (NMG68_00030): membrane protein insertase YidC [K03217]
NMG68_00935: hypothetical protein [K12257]
secE (NMG68_03260): preprotein translocase subunit SecE [K03073]
secG (NMG68_02335): preprotein translocase subunit SecG [K03075]
secY (NMG68_00340): preprotein translocase subunit SecY [K03076]
secA (NMG68_00175): preprotein translocase subunit SecA [K03070; EC 7.4.2.8]
ftsY (NMG68_00840): signal recognition particle-docking protein FtsY [K03110]
ffh (NMG68_01355): signal recognition particle protein [K03106; EC 3.6.5.4]
